Nucleotide metabolism > pyrimidines > catabolism > dihydropyrimidine dehydrogenase (PYD1)
Phyllostachys edulis, MapMan bin assignment (PLAZA 5.0)

Identifier: 6.2.4.3
Parent bin: Nucleotide metabolism > pyrimidines > catabolism

Genes assigned to this bin (3):
- PH02Gene01102
- PH02Gene04864
- PH02Gene05409
